# CDC20
Organism: Homo sapiens
Evidence: text mining, prediction, high-throughput screens or automatic expansion of pathway diagrams; not curated as such by hand
Identifier: Q12834
Protein name: Cell division cycle protein 20 homolog

Text-mined or predicted regulation:
MAPK10 (Mitogen-activated protein kinase 10) acts on CDC20 [NetworKIN; PMID 17570479]
MAPK9 (Mitogen-activated protein kinase 9) acts on CDC20 [NetworKIN; PMID 17570479]
TP53 (Cellular tumor antigen p53) represses transcription of CDC20 [ExTRI, GEREDB; PMID 17873905, 19273532]
E2F4 (Transcription factor E2F4) regulates transcription of CDC20 [HTRIdb, PAZAR, DoRothEA confidence D; PMID 17531812]
Transcription factors without a cited paper, each regulates transcription of CDC20: BRCA1, ZBTB33 [ENCODE-proximal]; CTCF, ETS1, FOS, SOX2, STAT1, TFAP2C [PAZAR, DoRothEA confidence D]; VDR [ARACNe-GTEx, PAZAR, DoRothEA confidence D]
Phosphorylation at Thr70 by CDK1 [KEA, REACH, Sparser; PMID 17570479, 26912231]; MAPK9 [KEA; PMID 17570479]
Phosphorylation at Ser92 by PLK1 [REACH, RLIMS-P, Sparser; PMID 26912231, 29167309, 33280275, 33310066]
Phosphorylation at Thr106 by MAPK10 [KEA; PMID 17570479]
Phosphorylation at Ser153 by PLK1 [REACH, RLIMS-P, Sparser; PMID 26912231]